Pathway: Cyanoamino acid metabolism - Sulfurimonas aquatica
KEGG pathway saqt00460
Organism: Sulfurimonas aquatica (Prokaryotes > Bacteria > Campylobacterota > Sulfurimonas)
Genes are placed on KEGG's reference pathway by orthology. The organism may not use every step.
Class: Metabolism > Metabolism of other amino acids

## Reactions
  alpha-Aminopropiononitrile => Alanine. alpha-Aminopropiononitrile + 2 H2O <=> Alanine + Ammonia (R03542, EC 3.5.5.1). Catalysed by nitrilase: GJV85_04990.
  gamma-Amino-gamma-cyanobutanoate => Glutamate. gamma-Amino-gamma-cyanobutanoate + 2 H2O <=> Glutamate + Ammonia (R01887, EC 3.5.5.1). Catalysed by nitrilase: GJV85_04990.
  L-Asparagine => L-Aspartate. L-Asparagine + H2O <=> L-Aspartate + Ammonia (R00485, EC 3.5.1.1). Catalysed by L-asparaginase: GJV85_04070.
  Glycine <=> L-Serine. 5,10-Methylenetetrahydrofolate + Glycine + H2O <=> Tetrahydrofolate + L-Serine (R00945, EC 2.1.2.1). Catalysed by glycine hydroxymethyltransferase: GJV85_05395.

## Compounds on the reference map, across all species
Ammonia; Glycine; L-Aspartate; L-Serine; L-Phenylalanine; L-Tyrosine; L-Cysteine; L-Asparagine; L-Valine; Glutamate; L-Isoleucine; Formamide; Mandelonitrile; Prunasin; Hydrogen cyanide; Alanine; Linamarin; 3-Cyano-L-alanine; Acetone cyanohydrin; N-Hydroxy-L-tyrosine; (E)-2-Methylpropanal oxime; (S)-4-Hydroxymandelonitrile; (E)-4-Hydroxyphenylacetaldoxime; Dhurrin; 3-Aminopropiononitrile; gamma-Glutamyl-beta-cyanoalanine; alpha-Aminopropiononitrile; gamma-Amino-gamma-cyanobutanoate; gamma-Glutamyl-beta-aminopropiononitrile; Amygdalin; Lotaustralin; N,N-Dihydroxy-L-tyrosine; Phenylacetonitrile; (Z)-Phenylacetaldehyde oxime; (2R)-2-Hydroxy-2-methylbutanenitrile; (E)-2-Methylbutanal oxime; N-Hydroxy-L-phenylalanine; (E)-Phenylacetaldoxime; N,N-Dihydroxy-L-phenylalanine; N-Hydroxy-L-isoleucine; N,N-Dihydroxy-L-isoleucine; (Z)-2-Methylbutanal oxime; N-Hydroxy-L-valine; N,N-Dihydroxy-L-valine; (Z)-2-Methylpropanal oxime

## Related pathways
  Alanine, aspartate and glutamate metabolism; Glycine, serine and threonine metabolism; Cysteine and methionine metabolism; Valine, leucine and isoleucine biosynthesis; Tyrosine metabolism; Phenylalanine metabolism; beta-Alanine metabolism; Selenocompound metabolism; D-Amino acid metabolism; Glutathione metabolism; Nitrogen metabolism
